Organism: Homo sapiens

Components:
1. RCC1 (Regulator of chromosome condensation, UniProt P18754)
2. CDA (Cytidine deaminase, UniProt P32320)
3. RAN (GTP-binding nuclear protein Ran, UniProt P62826)
4. UBE2I (SUMO-conjugating enzyme UBC9, UniProt P63279)
5. ESRP1 (Epithelial splicing regulatory protein 1, UniProt Q6NXG1)

Evidence: machine learning method evidence used in automatic assertion (ECO:0008004)

Complex: Predicted complex CDA-ESRP1-RAN-RCC1 and others
Complex Portal accession: CPX-26227